A KEGG organism pathway
Organism: Bordetella flabilis (Prokaryotes > Bacteria > Betaproteobacteria > Bordetella)
Derived from the reference map by orthology, which does not show that the pathway is active here.

Reactions:
* L-Asparagine => L-Aspartate. L-Asparagine + H2O <=> L-Aspartate + Ammonia (R00485, EC 3.5.1.1). Catalysed by L-asparaginase: BAU07_14085, BAU07_25875; L-asparaginase / beta-aspartyl-peptidase: BAU07_18020.
* 3-Cyano-L-alanine => gamma-Glutamyl-beta-cyanoalanine. 3-Cyano-L-alanine + L-Glutamate <=> gamma-Glutamyl-beta-cyanoalanine + H2O (R03970, EC 2.3.2.2). Catalysed by gamma-glutamyltranspeptidase / glutathione hydrolase: BAU07_04535, BAU07_05815, BAU07_07550, BAU07_11350, BAU07_12940, BAU07_14375, BAU07_14775, BAU07_25310.
* 3-Aminopropiononitrile => gamma-Glutamyl-beta-aminopropiononitrile. 3-Aminopropiononitrile + L-Glutamate <=> gamma-Glutamyl-beta-aminopropiononitrile + H2O (R03971, EC 2.3.2.2). Catalysed by gamma-glutamyltranspeptidase / glutathione hydrolase: BAU07_04535, BAU07_05815, BAU07_07550, BAU07_11350, BAU07_12940, BAU07_14375, BAU07_14775, BAU07_25310.
* Dhurrin => (S)-4-Hydroxymandelonitrile. Dhurrin + H2O <=> (S)-4-Hydroxymandelonitrile + beta-D-Glucose (R10035, EC 3.2.1.21). Catalysed by beta-glucosidase: BAU07_17585.
* Glycine <=> L-Serine. 5,10-Methylenetetrahydrofolate + Glycine + H2O <=> Tetrahydrofolate + L-Serine (R00945, EC 2.1.2.1). Catalysed by glycine hydroxymethyltransferase: glyA (BAU07_22620).
* Prunasin => Mandelonitrile. Prunasin + H2O <=> Mandelonitrile + D-Glucose (R02558, EC 3.2.1.21). Catalysed by beta-glucosidase: BAU07_17585.
* Amygdalin => Prunasin. Prunasin + D-Glucose <=> Amygdalin + H2O (R02985, EC 3.2.1.21). Catalysed by beta-glucosidase: BAU07_17585.
* Lotaustralin => (2R)-2-Hydroxy-2-methylbutanenitrile. Lotaustralin + H2O <=> (2R)-2-Hydroxy-2-methylbutanenitrile + beta-D-Glucose (R10039, EC 3.2.1.21). Catalysed by beta-glucosidase: BAU07_17585.
* Linamarin => Acetone cyanohydrin. Linamarin + H2O <=> Acetone cyanohydrin + beta-D-Glucose (R10040, EC 3.2.1.21). Catalysed by beta-glucosidase: BAU07_17585.

Name of this pathway: Cyanoamino acid metabolism - Bordetella flabilis
KEGG pathway bfz00460
Class: Metabolism > Metabolism of other amino acids
